Protein modification > phosphorylation > TKL protein kinase superfamily > receptor-like protein kinase (RLCK-XI)
Tripterygium wilfordii, MapMan bin assignment (PLAZA 5.0)

Identifier: 18.4.1.41
Parent bin: Protein modification > phosphorylation > TKL protein kinase superfamily

Genes assigned to this bin (5):
- TWI12G1116
- TWI18G0232
- TWI23G1008
- TWI23G1067
- TWI59G0625
